Regulon: Zpz_sc00097.1.g00820.1.sm.mkhc targets (part 12 of 14)
Species: Zoysia pacifica
Database: PlantRegMap

Genes with the motif in their promoter, continued:
Zpz_sc02642.1.g00030.1.sm.mk, Zpz_sc00153.1.g00070.1.sm.mkhc, Zpz_sc00733.1.g00210.1.am.mk, Zpz_sc00663.1.g00060.1.sm.mkhc, Zpz_sc00990.1.g00220.1.sm.mkhc, Zpz_sc02617.1.g00070.1.sm.mk, Zpz_sc01071.1.g00050.1.am.mk, Zpz_sc00304.1.g00230.1.sm.mk, Zpz_sc00016.1.g00050.1.am.mk, Zpz_sc01746.1.g00050.1.am.mk, Zpz_sc00124.1.g00100.1.am.mkhc, Zpz_sc02988.1.g00090.1.am.mk, Zpz_sc03223.1.g00050.1.sm.mkhc, Zpz_sc01782.1.g00090.1.sm.mk, Zpz_sc00056.1.g00050.1.sm.mkhc, Zpz_sc04278.1.g00030.1.am.mk, Zpz_sc00377.1.g00090.1.sm.mkhc, Zpz_sc00236.1.g00320.1.sm.mkhc, Zpz_sc00097.1.g00770.1.sm.mk, Zpz_sc06151.1.g00020.1.sm.mk, Zpz_sc00165.1.g00500.1.sm.mk, Zpz_sc00058.1.g00360.1.am.mk, Zpz_sc00033.1.g00240.1.sm.mk, Zpz_sc02391.1.g00100.1.sm.mkhc, Zpz_sc01477.1.g00040.1.sm.mkhc,
Zpz_sc03958.1.g00030.1.am.mk, Zpz_sc00060.1.g00600.1.sm.mkhc, Zpz_sc00267.1.g00210.1.sm.mk, Zpz_sc02634.1.g00050.1.am.mk, Zpz_sc00279.1.g00240.1.sm.mkhc, Zpz_sc00016.1.g00250.1.am.mk, Zpz_sc00097.1.g00500.1.sm.mkhc, Zpz_sc07477.1.g00010.1.am.mk, Zpz_sc00720.1.g00120.1.am.mk, Zpz_sc00047.1.g00210.1.am.mk, Zpz_sc03402.1.g00070.1.am.mk, Zpz_sc01179.1.g00010.1.am.mk, Zpz_sc00937.1.g00060.1.es.mkhc, Zpz_sc03597.1.g00070.1.am.mkhc, Zpz_sc00074.1.g00070.1.am.mk, Zpz_sc00945.1.g00140.1.sm.mk, Zpz_sc01253.1.g00170.1.am.mk, Zpz_sc02620.1.g00060.1.sm.mkhc, Zpz_sc00527.1.g00330.1.sm.mkhc, Zpz_sc01181.1.g00010.1.am.mk, Zpz_sc00368.1.g00340.1.sm.mkhc, Zpz_sc01096.1.g00120.1.sm.mkhc, Zpz_sc04109.1.g00050.1.am.mk, Zpz_sc00615.1.g00130.1.am.mk, Zpz_sc00003.1.g01160.1.sm.mk,
Zpz_sc01133.1.g00030.1.sm.mk, Zpz_sc00276.1.g00050.1.am.mk, Zpz_sc00074.1.g00090.1.sm.mk, Zpz_sc00367.1.g00020.1.sm.mkhc, Zpz_sc00160.1.g00050.1.am.mk, Zpz_sc00888.1.g00170.1.am.mkhc, Zpz_sc00576.1.g00280.1.sm.mk, Zpz_sc01369.1.g00100.1.sm.mkhc, Zpz_sc02958.1.g00080.1.sm.mk, Zpz_sc05782.1.g00010.1.am.mk, Zpz_sc02301.1.g00040.1.sm.mkhc, Zpz_sc01545.1.g00060.1.am.mk, Zpz_sc01025.1.g00010.1.am.mk, Zpz_sc00475.1.g00150.1.sm.mkhc, Zpz_sc03228.1.g00020.1.am.mk, Zpz_sc02235.1.g00030.1.sm.mkhc, Zpz_sc01202.1.g00170.1.sm.mk, Zpz_sc00375.1.g00150.1.sm.mkhc, Zpz_sc01349.1.g00020.1.sm.mkhc, Zpz_sc00014.1.g00240.1.am.mk, Zpz_sc03374.1.g00040.1.am.mk, Zpz_sc01019.1.g00130.1.sm.mkhc, Zpz_sc00019.1.g00420.1.am.mk, Zpz_sc04626.1.g00010.1.am.mk, Zpz_sc00133.1.g00020.1.am.mk,
Zpz_sc00568.1.g00100.1.sm.mkhc, Zpz_sc01658.1.g00050.1.am.mk, Zpz_sc02115.1.g00040.1.sm.mk, Zpz_sc00304.1.g00020.1.sm.mkhc, Zpz_sc01994.1.g00060.1.sm.mk, Zpz_sc00034.1.g00890.1.am.mk, Zpz_sc02984.1.g00010.1.es.mkhc, Zpz_sc03231.1.g00010.1.sm.mk, Zpz_sc03950.1.g00020.1.sm.mkhc, Zpz_sc00565.1.g00300.1.sm.mkhc, Zpz_sc03336.1.g00020.1.am.mk, Zpz_sc00596.1.g00020.1.am.mk, Zpz_sc00112.1.g00090.1.sm.mk, Zpz_sc10118.1.g00020.1.am.mk, Zpz_sc00926.1.g00170.1.am.mk, Zpz_sc01145.1.g00080.1.sm.mk, Zpz_sc00712.1.g00080.1.sm.mk, Zpz_sc00372.1.g00330.1.sm.mk, Zpz_sc02525.1.g00030.1.am.mk, Zpz_sc02096.1.g00010.1.am.mk, Zpz_sc00423.1.g00240.1.sm.mk, Zpz_sc00031.1.g00750.1.sm.mk, Zpz_sc01196.1.g00100.1.sm.mk, Zpz_sc04894.1.g00020.1.am.mkhc, Zpz_sc00696.1.g00010.1.am.mk,
Zpz_sc04592.1.g00020.1.sm.mkhc, Zpz_sc00141.1.g00100.1.sm.mkhc, Zpz_sc01288.1.g00070.1.am.mk, Zpz_sc00060.1.g00230.1.am.mk, Zpz_sc03024.1.g00110.1.am.mk, Zpz_sc00124.1.g00600.1.sm.mk, Zpz_sc00538.1.g00110.1.sm.mk, Zpz_sc00232.1.g00070.1.am.mkhc, Zpz_sc00017.1.g00250.1.sm.mkhc, Zpz_sc00896.1.g00130.1.sm.mk, Zpz_sc04062.1.g00030.1.sm.mk, Zpz_sc00103.1.g00150.1.sm.mk, Zpz_sc01113.1.g00080.1.am.mk, Zpz_sc00017.1.g01520.1.sm.mkhc, Zpz_sc02292.1.g00060.1.am.mk, Zpz_sc00024.1.g00010.1.sm.mkhc, Zpz_sc00901.1.g00070.1.sm.mk, Zpz_sc03167.1.g00030.1.sm.mk, Zpz_sc00389.1.g00180.1.sm.mkhc, Zpz_sc01228.1.g00100.1.sm.mkhc, Zpz_sc00818.1.g00090.1.am.mk, Zpz_sc03692.1.g00040.1.am.mk, Zpz_sc01274.1.g00080.1.sm.mk, Zpz_sc02121.1.g00050.1.am.mk, Zpz_sc01354.1.g00130.1.sm.mk,
Zpz_sc05949.1.g00030.1.am.mk, Zpz_sc01747.1.g00060.1.sm.mk, Zpz_sc02732.1.g00100.1.am.mk, Zpz_sc00457.1.g00060.1.sm.mk, Zpz_sc00210.1.g00260.1.am.mkhc, Zpz_sc00355.1.g00010.1.sm.mk, Zpz_sc00307.1.g00200.1.am.mk, Zpz_sc01473.1.g00020.1.am.mk, Zpz_sc00460.1.g00080.1.sm.mk, Zpz_sc00510.1.g00230.1.am.mkhc, Zpz_sc00020.1.g01060.1.am.mk, Zpz_sc00468.1.g00160.1.sm.mkhc, Zpz_sc01581.1.g00180.1.am.mkhc, Zpz_sc00469.1.g00050.1.am.mk, Zpz_sc02393.1.g00100.1.am.mkhc, Zpz_sc00061.1.g00270.1.sm.mk, Zpz_sc00026.1.g00440.1.es.mkhc, Zpz_sc01266.1.g00070.1.sm.mkhc, Zpz_sc00764.1.g00110.1.sm.mk, Zpz_sc00199.1.g00010.1.am.mk, Zpz_sc01559.1.g00190.1.sm.mkhc, Zpz_sc00188.1.g00420.1.am.mk, Zpz_sc01271.1.g00080.1.sm.mkhc, Zpz_sc00190.1.g00100.1.sm.mk, Zpz_sc00321.1.g00130.1.am.mk,
Zpz_sc01284.1.g00030.1.am.mkhc, Zpz_sc02138.1.g00030.1.am.mkhc, Zpz_sc03497.1.g00020.1.am.mk, Zpz_sc00001.1.g03380.1.am.mk, Zpz_sc00538.1.g00070.1.sm.mk, Zpz_sc01414.1.g00110.1.sm.mkhc, Zpz_sc00627.1.g00080.1.sm.mkhc, Zpz_sc00039.1.g00230.1.am.mk, Zpz_sc06750.1.g00020.1.sm.mkhc, Zpz_sc00243.1.g00330.1.sm.mkhc, Zpz_sc03068.1.g00020.1.am.mk, Zpz_sc00517.1.g00310.1.am.mk, Zpz_sc00946.1.g00030.1.am.mk, Zpz_sc01793.1.g00140.1.sm.mkhc, Zpz_sc00268.1.g00340.1.sm.mkhc, Zpz_sc03937.1.g00020.1.am.mkhc, Zpz_sc00090.1.g00660.1.am.mk, Zpz_sc01870.1.g00050.1.am.mk, Zpz_sc03509.1.g00020.1.am.mk, Zpz_sc00155.1.g00440.1.am.mk, Zpz_sc00633.1.g00290.1.sm.mk, Zpz_sc00020.1.g00700.1.am.mkhc, Zpz_sc03595.1.g00020.1.am.mk, Zpz_sc03067.1.g00060.1.sm.mk, Zpz_sc01221.1.g00010.1.sm.mk,
Zpz_sc00013.1.g01170.1.am.mk, Zpz_sc03291.1.g00080.1.am.mk, Zpz_sc03591.1.g00030.1.sm.mk, Zpz_sc00516.1.g00130.1.am.mk, Zpz_sc02914.1.g00010.1.sm.mk, Zpz_sc01489.1.g00120.1.sm.mkhc, Zpz_sc04042.1.g00030.1.am.mk, Zpz_sc00020.1.g01090.1.sm.mk, Zpz_sc04552.1.g00010.1.sm.mk, Zpz_sc02413.1.g00010.1.am.mk, Zpz_sc04052.1.g00010.1.am.mk, Zpz_sc00304.1.g00450.1.sm.mk, Zpz_sc01547.1.g00090.1.am.mk, Zpz_sc00119.1.g00540.1.sm.mk, Zpz_sc00008.1.g01190.1.am.mk, Zpz_sc01591.1.g00140.1.sm.mk, Zpz_sc02577.1.g00060.1.sm.mk, Zpz_sc00537.1.g00260.1.am.mk, Zpz_sc06320.1.g00020.1.am.mk, Zpz_sc01802.1.g00100.1.am.mkhc, Zpz_sc02302.1.g00050.1.am.mk, Zpz_sc05904.1.g00020.1.sm.mk, Zpz_sc00812.1.g00150.1.am.mk, Zpz_sc02109.1.g00130.1.am.mk, Zpz_sc02591.1.g00070.1.sm.mk,
Zpz_sc01709.1.g00030.1.am.mk, Zpz_sc01533.1.g00050.1.am.mk, Zpz_sc04016.1.g00030.1.sm.mkhc, Zpz_sc00685.1.g00160.1.sm.mk, Zpz_sc04126.1.g00010.1.am.mk, Zpz_sc00286.1.g00090.1.sm.mkhc, Zpz_sc03523.1.g00010.1.am.mk, Zpz_sc00234.1.g00320.1.sm.mkhc, Zpz_sc00412.1.g00160.1.sm.mk, Zpz_sc05575.1.g00030.1.am.mk, Zpz_sc00674.1.g00030.1.am.mk, Zpz_sc00550.1.g00220.1.am.mkhc, Zpz_sc03197.1.g00030.1.am.mk, Zpz_sc00211.1.g00030.1.sm.mkhc, Zpz_sc00530.1.g00010.1.sm.mkhc, Zpz_sc00333.1.g00030.1.sm.mk, Zpz_sc00079.1.g00530.1.am.mk, Zpz_sc01133.1.g00140.1.sm.mk, Zpz_sc03728.1.g00040.1.am.mk, Zpz_sc00092.1.g00250.1.sm.mk, Zpz_sc00095.1.g00120.1.am.mk, Zpz_sc00952.1.g00010.1.sm.mkhc, Zpz_sc02512.1.g00050.1.sm.mk, Zpz_sc02055.1.g00030.1.am.mk, Zpz_sc01943.1.g00050.1.am.mk,
Zpz_sc01223.1.g00080.1.sm.mkhc, Zpz_sc00616.1.g00060.1.sm.mk, Zpz_sc01364.1.g00010.1.sm.mkhc, Zpz_sc00297.1.g00160.1.sm.mk, Zpz_sc00501.1.g00250.1.sm.mk, Zpz_sc03609.1.g00020.1.am.mk, Zpz_sc00514.1.g00020.1.am.mk, Zpz_sc00774.1.g00280.1.am.mk, Zpz_sc00282.1.g00180.1.sm.mkhc, Zpz_sc03074.1.g00060.1.sm.mk, Zpz_sc00168.1.g00280.1.sm.mk, Zpz_sc01771.1.g00040.1.sm.mk, Zpz_sc11736.1.g00010.1.sm.mk, Zpz_sc01568.1.g00140.1.sm.mkhc, Zpz_sc03685.1.g00030.1.am.mk, Zpz_sc00628.1.g00450.1.am.mk, Zpz_sc00935.1.g00060.1.sm.mkhc, Zpz_sc00528.1.g00230.1.sm.mkhc, Zpz_sc01056.1.g00020.1.sm.mk, Zpz_sc03516.1.g00020.1.am.mk, Zpz_sc00227.1.g00220.1.sm.mkhc, Zpz_sc01445.1.g00150.1.sm.mk, Zpz_sc00043.1.g00130.1.sm.mkhc, Zpz_sc00058.1.g00250.1.sm.mkhc, Zpz_sc05218.1.g00010.1.sm.mkhc,
Zpz_sc10197.1.g00010.1.am.mk, Zpz_sc01019.1.g00100.1.sm.mk, Zpz_sc02680.1.g00010.1.sm.mk, Zpz_sc01811.1.g00010.1.am.mk, Zpz_sc04565.1.g00030.1.am.mk, Zpz_sc00269.1.g00160.1.sm.mk, Zpz_sc00667.1.g00170.1.am.mk, Zpz_sc01076.1.g00110.1.sm.mkhc, Zpz_sc00275.1.g00510.1.sm.mk, Zpz_sc00165.1.g00040.1.sm.mkhc, Zpz_sc01379.1.g00030.1.am.mk, Zpz_sc00650.1.g00230.1.sm.mkhc, Zpz_sc00031.1.g00700.1.am.mk, Zpz_sc00219.1.g00250.1.am.mk, Zpz_sc00010.1.g00180.1.am.mk, Zpz_sc04688.1.g00020.1.am.mk, Zpz_sc00796.1.g00080.1.sm.mkhc, Zpz_sc07855.1.g00010.1.am.mk, Zpz_sc01527.1.g00110.1.sm.mkhc, Zpz_sc05249.1.g00040.1.sm.mkhc, Zpz_sc05019.1.g00020.1.sm.mkhc, Zpz_sc00670.1.g00220.1.am.mk, Zpz_sc00137.1.g00290.1.sm.mkhc, Zpz_sc01410.1.g00110.1.sm.mkhc, Zpz_sc00714.1.g00050.1.sm.mk,
Zpz_sc03808.1.g00010.1.am.mk, Zpz_sc03061.1.g00080.1.sm.mkhc, Zpz_sc02937.1.g00060.1.sm.mkhc, Zpz_sc00097.1.g00050.1.sm.mkhc, Zpz_sc00109.1.g00530.1.sm.mkhc, Zpz_sc00911.1.g00060.1.sm.mkhc, Zpz_sc00660.1.g00280.1.sm.mkhc, Zpz_sc01163.1.g00230.1.sm.mkhc, Zpz_sc03839.1.g00040.1.sm.mkhc, Zpz_sc03298.1.g00020.1.am.mk, Zpz_sc01054.1.g00100.1.am.mk, Zpz_sc04157.1.g00030.1.am.mkhc, Zpz_sc01587.1.g00050.1.sm.mk, Zpz_sc00174.1.g00380.1.sm.mk, Zpz_sc04521.1.g00020.1.am.mk, Zpz_sc00812.1.g00060.1.am.mk, Zpz_sc04378.1.g00040.1.sm.mk, Zpz_sc05177.1.g00020.1.sm.mk, Zpz_sc00443.1.g00290.1.sm.mk, Zpz_sc00930.1.g00150.1.sm.mk, Zpz_sc01538.1.g00030.1.sm.mk, Zpz_sc00532.1.g00400.1.sm.mk, Zpz_sc02892.1.g00050.1.sm.mk, Zpz_sc00712.1.g00100.1.es.mkhc, Zpz_sc00008.1.g01430.1.sm.mkhc,
Zpz_sc05202.1.g00010.1.am.mk, Zpz_sc00390.1.g00120.1.am.mk, Zpz_sc02127.1.g00050.1.am.mk, Zpz_sc00291.1.g00090.1.sm.mkhc, Zpz_sc03909.1.g00030.1.sm.mk, Zpz_sc01248.1.g00260.1.am.mk, Zpz_sc06527.1.g00010.1.sm.mkhc, Zpz_sc02344.1.g00110.1.am.mk, Zpz_sc00031.1.g00200.1.am.mk, Zpz_sc03688.1.g00010.1.sm.mk, Zpz_sc04656.1.g00030.1.sm.mk, Zpz_sc01952.1.g00060.1.am.mk, Zpz_sc00777.1.g00100.1.am.mk, Zpz_sc03894.1.g00020.1.am.mkhc, Zpz_sc01176.1.g00080.1.es.mkhc, Zpz_sc00433.1.g00240.1.am.mk, Zpz_sc00002.1.g01170.1.am.mk, Zpz_sc00119.1.g00010.1.sm.mk, Zpz_sc03882.1.g00020.1.am.mk, Zpz_sc00546.1.g00090.1.am.mk, Zpz_sc00013.1.g01120.1.sm.mk, Zpz_sc00193.1.g00020.1.am.mk, Zpz_sc00150.1.g00050.1.am.mk, Zpz_sc01331.1.g00200.1.sm.mkhc, Zpz_sc00003.1.g01610.1.sm.mk,
Zpz_sc03116.1.g00010.1.am.mk, Zpz_sc00495.1.g00220.1.sm.mkhc, Zpz_sc03334.1.g00010.1.sm.mkhc, Zpz_sc01932.1.g00120.1.sm.mk, Zpz_sc03708.1.g00050.1.sm.mk, Zpz_sc00288.1.g00040.1.am.mkhc, Zpz_sc00004.1.g00600.1.sm.mkhc, Zpz_sc03615.1.g00010.1.am.mk, Zpz_sc00397.1.g00200.1.sm.mkhc, Zpz_sc00637.1.g00070.1.sm.mk, Zpz_sc01983.1.g00030.1.sm.mkhc, Zpz_sc01315.1.g00020.1.sm.mkhc, Zpz_sc00091.1.g00460.1.sm.mkhc, Zpz_sc01886.1.g00160.1.am.mk, Zpz_sc00588.1.g00060.1.sm.mk, Zpz_sc01221.1.g00230.1.sm.mkhc, Zpz_sc02361.1.g00060.1.am.mkhc, Zpz_sc00577.1.g00040.1.am.mk, Zpz_sc00029.1.g00580.1.sm.mk, Zpz_sc02850.1.g00020.1.sm.mk, Zpz_sc01325.1.g00180.1.am.mk, Zpz_sc00730.1.g00270.1.am.mk, Zpz_sc00748.1.g00080.1.am.mk, Zpz_sc00208.1.g00010.1.am.mk, Zpz_sc00188.1.g00560.1.sm.mk,
Zpz_sc00931.1.g00260.1.sm.mk, Zpz_sc04228.1.g00020.1.sm.mk, Zpz_sc01074.1.g00040.1.sm.mk, Zpz_sc02267.1.g00030.1.sm.mk, Zpz_sc00619.1.g00080.1.am.mk, Zpz_sc00026.1.g00540.1.am.mk, Zpz_sc00392.1.g00140.1.am.mk, Zpz_sc00150.1.g00530.1.sm.mkhc, Zpz_sc00002.1.g00730.1.am.mk, Zpz_sc02765.1.g00040.1.sm.mk, Zpz_sc02633.1.g00040.1.sm.mkhc, Zpz_sc00522.1.g00300.1.sm.mkhc, Zpz_sc01081.1.g00170.1.sm.mkhc, Zpz_sc01568.1.g00100.1.sm.mk, Zpz_sc00084.1.g00290.1.sm.mk, Zpz_sc00798.1.g00230.1.am.mkhc, Zpz_sc02105.1.g00050.1.am.mk, Zpz_sc00517.1.g00300.1.sm.mk, Zpz_sc01070.1.g00070.1.am.mkhc, Zpz_sc00504.1.g00050.1.am.mk, Zpz_sc01168.1.g00190.1.sm.mk, Zpz_sc00828.1.g00070.1.am.mk, Zpz_sc02647.1.g00020.1.am.mk, Zpz_sc01778.1.g00030.1.am.mk, Zpz_sc00592.1.g00170.1.sm.mk,
Zpz_sc06486.1.g00030.1.am.mk, Zpz_sc02458.1.g00090.1.am.mkhc, Zpz_sc01919.1.g00060.1.sm.mkhc, Zpz_sc01378.1.g00020.1.sm.mkhc, Zpz_sc00035.1.g00650.1.am.mk, Zpz_sc00020.1.g00460.1.am.mk, Zpz_sc02929.1.g00050.1.es.mkhc, Zpz_sc00675.1.g00140.1.am.mk, Zpz_sc00640.1.g00070.1.am.mkhc, Zpz_sc01700.1.g00010.1.am.mk, Zpz_sc01718.1.g00010.1.am.mk, Zpz_sc02044.1.g00080.1.am.mk, Zpz_sc00844.1.g00200.1.sm.mkhc, Zpz_sc00092.1.g00050.1.sm.mk, Zpz_sc06413.1.g00010.1.am.mk, Zpz_sc02506.1.g00120.1.am.mk, Zpz_sc01250.1.g00220.1.sm.mkhc, Zpz_sc03644.1.g00030.1.am.mk, Zpz_sc01723.1.g00080.1.sm.mkhc, Zpz_sc00496.1.g00260.1.sm.mkhc, Zpz_sc01264.1.g00080.1.sm.mk, Zpz_sc01736.1.g00040.1.sm.mkhc, Zpz_sc00127.1.g00520.1.am.mk, Zpz_sc00135.1.g00010.1.am.mk, Zpz_sc01674.1.g00040.1.am.mk,
Zpz_sc00370.1.g00160.1.sm.mk, Zpz_sc00706.1.g00120.1.sm.mk, Zpz_sc00058.1.g00110.1.sm.mkhc, Zpz_sc08406.1.g00010.1.sm.mk, Zpz_sc05640.1.g00030.1.sm.mk, Zpz_sc00426.1.g00140.1.sm.mk, Zpz_sc01745.1.g00030.1.sm.mk, Zpz_sc04492.1.g00030.1.am.mk, Zpz_sc02936.1.g00050.1.am.mk, Zpz_sc03279.1.g00080.1.am.mk, Zpz_sc01016.1.g00020.1.am.mk, Zpz_sc00069.1.g00730.1.am.mk, Zpz_sc02705.1.g00080.1.sm.mkhc, Zpz_sc00050.1.g00410.1.sm.mkhc, Zpz_sc00838.1.g00150.1.sm.mk, Zpz_sc00327.1.g00070.1.sm.mkhc, Zpz_sc01543.1.g00080.1.sm.mkhc, Zpz_sc00635.1.g00100.1.sm.mk, Zpz_sc02016.1.g00050.1.am.mk, Zpz_sc00414.1.g00020.1.sm.mkhc, Zpz_sc01928.1.g00040.1.sm.mkhc, Zpz_sc00398.1.g00350.1.sm.mkhc, Zpz_sc00453.1.g00240.1.sm.mkhc, Zpz_sc01711.1.g00010.1.sm.mkhc, Zpz_sc00122.1.g00220.1.sm.mkhc,
Zpz_sc00496.1.g00070.1.sm.mkhc, Zpz_sc01465.1.g00120.1.sm.mkhc, Zpz_sc00015.1.g00430.1.am.mkhc, Zpz_sc00779.1.g00170.1.sm.mkhc, Zpz_sc00140.1.g00630.1.am.mkhc, Zpz_sc00180.1.g00040.1.am.mk, Zpz_sc00394.1.g00090.1.sm.mk, Zpz_sc00362.1.g00090.1.am.mk, Zpz_sc00411.1.g00220.1.sm.mk, Zpz_sc01321.1.g00060.1.am.mk, Zpz_sc01638.1.g00010.1.am.mk, Zpz_sc03957.1.g00020.1.am.mk, Zpz_sc00050.1.g01010.1.am.mk, Zpz_sc00767.1.g00160.1.am.mk, Zpz_sc00966.1.g00190.1.sm.mk, Zpz_sc02118.1.g00130.1.sm.mkhc, Zpz_sc00764.1.g00190.1.am.mk, Zpz_sc01653.1.g00020.1.am.mk, Zpz_sc01265.1.g00040.1.am.mk, Zpz_sc00549.1.g00050.1.am.mkhc, Zpz_sc03280.1.g00030.1.sm.mk, Zpz_sc00003.1.g01120.1.sm.mkhc, Zpz_sc00901.1.g00050.1.sm.mkhc, Zpz_sc02898.1.g00010.1.am.mk, Zpz_sc01128.1.g00260.1.sm.mk,
Zpz_sc01383.1.g00090.1.am.mk, Zpz_sc00300.1.g00010.1.am.mk, Zpz_sc02114.1.g00110.1.am.mkhc, Zpz_sc00483.1.g00100.1.am.mkhc, Zpz_sc00001.1.g02950.1.am.mk, Zpz_sc09136.1.g00010.1.am.mk, Zpz_sc01511.1.g00100.1.sm.mkhc, Zpz_sc02113.1.g00110.1.am.mk, Zpz_sc06392.1.g00010.1.sm.mk, Zpz_sc01041.1.g00190.1.am.mk, Zpz_sc00060.1.g00680.1.sm.mkhc, Zpz_sc03523.1.g00040.1.sm.mk, Zpz_sc00845.1.g00310.1.sm.mkhc, Zpz_sc01305.1.g00100.1.am.mk, Zpz_sc05219.1.g00040.1.am.mk, Zpz_sc00314.1.g00100.1.sm.mkhc, Zpz_sc02718.1.g00060.1.am.mkhc, Zpz_sc00023.1.g00200.1.am.mk, Zpz_sc02386.1.g00040.1.sm.mkhc, Zpz_sc00141.1.g00120.1.am.mk, Zpz_sc00109.1.g00230.1.sm.mkhc, Zpz_sc00614.1.g00320.1.sm.mk, Zpz_sc02734.1.g00010.1.sm.mkhc, Zpz_sc02245.1.g00020.1.sm.mk, Zpz_sc00581.1.g00190.1.am.mk,
Zpz_sc00667.1.g00140.1.am.mk, Zpz_sc00195.1.g00100.1.am.mk, Zpz_sc02205.1.g00050.1.am.mk, Zpz_sc01122.1.g00140.1.am.mk, Zpz_sc01848.1.g00020.1.sm.mkhc, Zpz_sc00052.1.g00280.1.sm.mkhc, Zpz_sc00261.1.g00160.1.am.mk, Zpz_sc02951.1.g00060.1.sm.mk, Zpz_sc03455.1.g00060.1.am.mk, Zpz_sc03752.1.g00040.1.am.mk, Zpz_sc00357.1.g00060.1.am.mk, Zpz_sc02661.1.g00050.1.am.mk, Zpz_sc00300.1.g00250.1.am.mk, Zpz_sc07080.1.g00020.1.am.mk, Zpz_sc00461.1.g00070.1.sm.mk, Zpz_sc04672.1.g00030.1.sm.mkhc, Zpz_sc00627.1.g00410.1.sm.mkhc, Zpz_sc01236.1.g00080.1.am.mk, Zpz_sc00459.1.g00250.1.sm.mk, Zpz_sc01401.1.g00100.1.sm.mkhc, Zpz_sc00004.1.g01260.1.sm.mkhc, Zpz_sc02307.1.g00020.1.sm.mk, Zpz_sc01065.1.g00130.1.am.mk, Zpz_sc01536.1.g00090.1.sm.mk, Zpz_sc00244.1.g00080.1.am.mk,
Zpz_sc00210.1.g00420.1.sm.mk, Zpz_sc00341.1.g00070.1.sm.mkhc, Zpz_sc00763.1.g00140.1.am.mkhc, Zpz_sc02546.1.g00020.1.sm.mk, Zpz_sc04268.1.g00020.1.sm.mk, Zpz_sc00848.1.g00090.1.am.mk, Zpz_sc03278.1.g00030.1.am.mk, Zpz_sc01963.1.g00160.1.sm.mkhc, Zpz_sc01051.1.g00140.1.sm.mkhc, Zpz_sc00957.1.g00100.1.sm.mkhc, Zpz_sc01986.1.g00120.1.sm.mkhc, Zpz_sc02155.1.g00140.1.sm.mk, Zpz_sc01706.1.g00120.1.sm.mkhc, Zpz_sc00452.1.g00260.1.am.mk, Zpz_sc01187.1.g00080.1.sm.mk, Zpz_sc02278.1.g00040.1.sm.mkhc, Zpz_sc02281.1.g00090.1.sm.mkhc, Zpz_sc03112.1.g00040.1.am.mk, Zpz_sc01847.1.g00050.1.am.mk, Zpz_sc01229.1.g00130.1.am.mk, Zpz_sc02732.1.g00060.1.sm.mkhc, Zpz_sc01970.1.g00050.1.am.mk, Zpz_sc00900.1.g00150.1.sm.mkhc, Zpz_sc00973.1.g00110.1.sm.mk, Zpz_sc00717.1.g00080.1.sm.mkhc,
Zpz_sc00926.1.g00090.1.am.mk, Zpz_sc01465.1.g00060.1.am.mk, Zpz_sc00074.1.g00670.1.sm.mk, Zpz_sc00008.1.g01150.1.es.mkhc, Zpz_sc02092.1.g00150.1.am.mk, Zpz_sc03332.1.g00040.1.sm.mk, Zpz_sc00361.1.g00370.1.sm.mkhc, Zpz_sc00409.1.g00130.1.sm.mk, Zpz_sc06607.1.g00010.1.am.mkhc, Zpz_sc00375.1.g00070.1.am.mk, Zpz_sc00777.1.g00040.1.sm.mkhc, Zpz_sc00665.1.g00280.1.sm.mkhc, Zpz_sc01826.1.g00110.1.sm.mkhc, Zpz_sc00373.1.g00210.1.sm.mk, Zpz_sc00003.1.g00850.1.am.mk, Zpz_sc01879.1.g00140.1.sm.mkhc, Zpz_sc00485.1.g00080.1.am.mk, Zpz_sc00097.1.g00540.1.sm.mkhc, Zpz_sc01675.1.g00070.1.am.mk, Zpz_sc02307.1.g00180.1.sm.mk, Zpz_sc00459.1.g00370.1.am.mkhc, Zpz_sc00220.1.g00320.1.sm.mk, Zpz_sc04633.1.g00020.1.sm.mk, Zpz_sc03678.1.g00030.1.sm.mk, Zpz_sc00559.1.g00060.1.sm.mk,
Zpz_sc02712.1.g00090.1.sm.mk, Zpz_sc03186.1.g00030.1.am.mk, Zpz_sc00796.1.g00010.1.am.mk, Zpz_sc01052.1.g00010.1.am.mk, Zpz_sc00041.1.g00140.1.sm.mk, Zpz_sc00841.1.g00110.1.am.mk, Zpz_sc00125.1.g00030.1.sm.mk, Zpz_sc02148.1.g00030.1.sm.mk, Zpz_sc02627.1.g00120.1.am.mkhc, Zpz_sc00074.1.g00550.1.am.mkhc, Zpz_sc01403.1.g00070.1.sm.mk, Zpz_sc05214.1.g00020.1.sm.mk, Zpz_sc00069.1.g00360.1.sm.mkhc, Zpz_sc00522.1.g00180.1.am.mk, Zpz_sc00663.1.g00300.1.sm.mk, Zpz_sc00546.1.g00300.1.sm.mkhc, Zpz_sc00030.1.g00250.1.sm.mkhc, Zpz_sc00221.1.g00090.1.sm.mk, Zpz_sc03261.1.g00020.1.am.mk, Zpz_sc01360.1.g00180.1.sm.mk, Zpz_sc00628.1.g00160.1.sm.mk, Zpz_sc01784.1.g00040.1.am.mkhc, Zpz_sc02155.1.g00150.1.sm.mkhc, Zpz_sc01101.1.g00120.1.am.mk, Zpz_sc00912.1.g00140.1.sm.mkhc,
Zpz_sc00844.1.g00220.1.am.mk, Zpz_sc01370.1.g00090.1.sm.mkhc, Zpz_sc00945.1.g00020.1.am.mkhc, Zpz_sc01627.1.g00110.1.am.mk, Zpz_sc01563.1.g00100.1.sm.mkhc, Zpz_sc00397.1.g00100.1.sm.mk, Zpz_sc00046.1.g00650.1.sm.mkhc, Zpz_sc03521.1.g00030.1.sm.mk, Zpz_sc03019.1.g00010.1.am.mk, Zpz_sc00015.1.g00550.1.am.mk, Zpz_sc01828.1.g00120.1.am.mk, Zpz_sc02240.1.g00110.1.sm.mk, Zpz_sc05564.1.g00010.1.am.mk, Zpz_sc00907.1.g00330.1.am.mk, Zpz_sc00181.1.g00270.1.sm.mkhc, Zpz_sc00017.1.g00720.1.am.mk, Zpz_sc00121.1.g00660.1.am.mk, Zpz_sc00334.1.g00090.1.am.mkhc, Zpz_sc00026.1.g00600.1.sm.mkhc, Zpz_sc00483.1.g00450.1.sm.mkhc, Zpz_sc00083.1.g00090.1.sm.mkhc, Zpz_sc00553.1.g00090.1.sm.mk, Zpz_sc03716.1.g00020.1.am.mk, Zpz_sc01733.1.g00040.1.sm.mk, Zpz_sc00174.1.g00100.1.sm.mk,
Zpz_sc04176.1.g00010.1.am.mk, Zpz_sc01411.1.g00040.1.sm.mkhc, Zpz_sc01119.1.g00120.1.sm.mkhc, Zpz_sc00145.1.g00060.1.am.mk, Zpz_sc00152.1.g00030.1.am.mk, Zpz_sc00375.1.g00510.1.am.mk, Zpz_sc00526.1.g00030.1.sm.mkhc, Zpz_sc00785.1.g00070.1.sm.mk, Zpz_sc00350.1.g00060.1.am.mk, Zpz_sc01221.1.g00120.1.am.mk, Zpz_sc01733.1.g00100.1.sm.mk, Zpz_sc00193.1.g00030.1.sm.mk, Zpz_sc00679.1.g00100.1.sm.mk, Zpz_sc01737.1.g00050.1.sm.mkhc, Zpz_sc00581.1.g00200.1.sm.mkhc, Zpz_sc04193.1.g00020.1.am.mk, Zpz_sc00045.1.g00530.1.sm.mk, Zpz_sc00132.1.g00260.1.am.mk, Zpz_sc00582.1.g00070.1.sm.mk, Zpz_sc00693.1.g00030.1.am.mk, Zpz_sc00236.1.g00120.1.am.mkhc, Zpz_sc00416.1.g00220.1.sm.mkhc, Zpz_sc04202.1.g00040.1.am.mk, Zpz_sc02084.1.g00140.1.sm.mk, Zpz_sc00475.1.g00010.1.am.mk,
Zpz_sc00517.1.g00060.1.am.mk, Zpz_sc01902.1.g00120.1.am.mk, Zpz_sc01333.1.g00120.1.sm.mk, Zpz_sc01966.1.g00080.1.sm.mkhc, Zpz_sc00034.1.g00700.1.am.mkhc, Zpz_sc00020.1.g00300.1.sm.mkhc, Zpz_sc00721.1.g00270.1.sm.mkhc, Zpz_sc00113.1.g00180.1.am.mkhc, Zpz_sc00015.1.g00570.1.sm.mkhc, Zpz_sc03199.1.g00110.1.am.mk, Zpz_sc00501.1.g00180.1.am.mk, Zpz_sc00429.1.g00030.1.am.mk, Zpz_sc00395.1.g00450.1.sm.mk, Zpz_sc01757.1.g00090.1.sm.mkhc, Zpz_sc05223.1.g00020.1.es.mkhc, Zpz_sc00019.1.g00170.1.am.mk, Zpz_sc00532.1.g00280.1.sm.mkhc, Zpz_sc00094.1.g00110.1.am.mk, Zpz_sc00745.1.g00230.1.sm.mkhc, Zpz_sc02007.1.g00070.1.sm.mkhc, Zpz_sc05397.1.g00020.1.am.mkhc, Zpz_sc00429.1.g00100.1.sm.mk, Zpz_sc00088.1.g00180.1.sm.mkhc, Zpz_sc01115.1.g00010.1.sm.mkhc, Zpz_sc02374.1.g00030.1.sm.mk,
Zpz_sc00734.1.g00110.1.am.mk, Zpz_sc00609.1.g00220.1.sm.mk, Zpz_sc00111.1.g00410.1.es.mkhc, Zpz_sc00311.1.g00010.1.am.mk, Zpz_sc00033.1.g00630.1.sm.mkhc, Zpz_sc01221.1.g00070.1.sm.mk, Zpz_sc00436.1.g00050.1.sm.mk, Zpz_sc00155.1.g00170.1.sm.mkhc, Zpz_sc00309.1.g00380.1.sm.mkhc, Zpz_sc01150.1.g00080.1.sm.mkhc, Zpz_sc00705.1.g00030.1.am.mk, Zpz_sc00989.1.g00090.1.sm.mkhc, Zpz_sc01838.1.g00100.1.sm.mkhc, Zpz_sc01357.1.g00130.1.am.mk, Zpz_sc00231.1.g00190.1.sm.mkhc, Zpz_sc01431.1.g00200.1.sm.mkhc, Zpz_sc02197.1.g00010.1.am.mk, Zpz_sc03726.1.g00030.1.sm.mkhc, Zpz_sc00619.1.g00120.1.am.mk, Zpz_sc01829.1.g00090.1.am.mk, Zpz_sc01298.1.g00010.1.sm.mkhc, Zpz_sc00033.1.g00460.1.am.mk, Zpz_sc00009.1.g00310.1.am.mk, Zpz_sc00536.1.g00250.1.am.mk, Zpz_sc00016.1.g01030.1.am.mkhc,
Zpz_sc01210.1.g00050.1.am.mkhc, Zpz_sc00165.1.g00340.1.sm.mkhc, Zpz_sc00236.1.g00200.1.sm.mkhc, Zpz_sc03629.1.g00050.1.am.mk, Zpz_sc00874.1.g00010.1.sm.mk, Zpz_sc01762.1.g00110.1.sm.mk, Zpz_sc00470.1.g00140.1.sm.mkhc, Zpz_sc00576.1.g00250.1.sm.mkhc, Zpz_sc04822.1.g00020.1.sm.mk, Zpz_sc00092.1.g00060.1.sm.mkhc, Zpz_sc02012.1.g00190.1.sm.mk, Zpz_sc00716.1.g00030.1.am.mkhc, Zpz_sc00900.1.g00070.1.am.mk, Zpz_sc03599.1.g00020.1.sm.mkhc, Zpz_sc00124.1.g00200.1.sm.mkhc, Zpz_sc01963.1.g00060.1.sm.mkhc, Zpz_sc00104.1.g00150.1.am.mk, Zpz_sc02342.1.g00020.1.sm.mkhc, Zpz_sc00911.1.g00160.1.sm.mk, Zpz_sc01884.1.g00030.1.sm.mkhc, Zpz_sc03808.1.g00030.1.am.mk, Zpz_sc06111.1.g00010.1.am.mk, Zpz_sc00916.1.g00030.1.am.mk, Zpz_sc00324.1.g00070.1.am.mk, Zpz_sc00429.1.g00190.1.sm.mk,
Zpz_sc03126.1.g00020.1.sm.mk, Zpz_sc03750.1.g00040.1.am.mk, Zpz_sc01592.1.g00020.1.sm.mk, Zpz_sc03939.1.g00020.1.am.mk, Zpz_sc01702.1.g00030.1.sm.mk, Zpz_sc00999.1.g00210.1.sm.mkhc, Zpz_sc00435.1.g00310.1.am.mkhc, Zpz_sc06272.1.g00020.1.sm.mk, Zpz_sc00486.1.g00330.1.sm.mkhc, Zpz_sc03629.1.g00060.1.sm.mkhc, Zpz_sc03421.1.g00030.1.sm.mk, Zpz_sc00124.1.g00010.1.am.mk, Zpz_sc00721.1.g00120.1.sm.mkhc, Zpz_sc00425.1.g00260.1.sm.mkhc, Zpz_sc00443.1.g00360.1.am.mk, Zpz_sc00820.1.g00210.1.am.mk, Zpz_sc01271.1.g00120.1.am.mk, Zpz_sc00321.1.g00010.1.sm.mkhc, Zpz_sc01291.1.g00080.1.sm.mk, Zpz_sc02285.1.g00070.1.am.mk, Zpz_sc00053.1.g00640.1.sm.mk, Zpz_sc02977.1.g00040.1.sm.mkhc, Zpz_sc01312.1.g00150.1.sm.mk, Zpz_sc01105.1.g00010.1.am.mk, Zpz_sc01681.1.g00130.1.sm.mkhc,
Zpz_sc01852.1.g00070.1.am.mk, Zpz_sc00385.1.g00310.1.sm.mkhc, Zpz_sc01017.1.g00160.1.sm.mk, Zpz_sc04909.1.g00020.1.sm.mk, Zpz_sc00068.1.g00450.1.am.mk, Zpz_sc01950.1.g00040.1.am.mk, Zpz_sc01358.1.g00060.1.am.mk, Zpz_sc02303.1.g00030.1.am.mk, Zpz_sc00130.1.g00500.1.sm.mk, Zpz_sc00927.1.g00270.1.am.mk, Zpz_sc01953.1.g00080.1.am.mk, Zpz_sc00157.1.g00380.1.sm.mk, Zpz_sc00237.1.g00270.1.am.mk, Zpz_sc03132.1.g00020.1.sm.mkhc, Zpz_sc00024.1.g00040.1.am.mk, Zpz_sc03257.1.g00040.1.am.mk, Zpz_sc01019.1.g00050.1.sm.mk, Zpz_sc00688.1.g00020.1.am.mk, Zpz_sc00275.1.g00060.1.sm.mkhc, Zpz_sc00357.1.g00170.1.sm.mk, Zpz_sc02841.1.g00010.1.am.mk, Zpz_sc03868.1.g00040.1.sm.mkhc, Zpz_sc00172.1.g00040.1.am.mk, Zpz_sc00066.1.g00070.1.sm.mkhc, Zpz_sc01189.1.g00030.1.am.mkhc,
Zpz_sc01859.1.g00060.1.am.mkhc, Zpz_sc00410.1.g00100.1.sm.mk, Zpz_sc02829.1.g00050.1.am.mk, Zpz_sc00798.1.g00140.1.am.mk, Zpz_sc03937.1.g00010.1.am.mk, Zpz_sc02590.1.g00040.1.sm.mkhc, Zpz_sc00108.1.g00600.1.am.mk, Zpz_sc00610.1.g00120.1.sm.mk, Zpz_sc00134.1.g00580.1.sm.mk, Zpz_sc03355.1.g00060.1.sm.mk, Zpz_sc00495.1.g00240.1.am.mk, Zpz_sc00274.1.g00380.1.am.mk, Zpz_sc02958.1.g00010.1.sm.mkhc, Zpz_sc00289.1.g00020.1.sm.mkhc, Zpz_sc00029.1.g00340.1.am.mk, Zpz_sc02913.1.g00070.1.sm.mkhc, Zpz_sc04679.1.g00010.1.sm.mk, Zpz_sc01695.1.g00050.1.am.mk, Zpz_sc00777.1.g00010.1.sm.mk, Zpz_sc00516.1.g00140.1.am.mk, Zpz_sc00004.1.g01750.1.am.mk, Zpz_sc00821.1.g00010.1.am.mk, Zpz_sc00129.1.g00190.1.am.mkhc, Zpz_sc00021.1.g00190.1.am.mk, Zpz_sc02759.1.g00090.1.sm.mk,
Zpz_sc00027.1.g00180.1.sm.mkhc, Zpz_sc01478.1.g00180.1.sm.mk, Zpz_sc02939.1.g00020.1.am.mk, Zpz_sc03722.1.g00010.1.am.mk, Zpz_sc03452.1.g00040.1.sm.mk, Zpz_sc00816.1.g00070.1.sm.mk, Zpz_sc00310.1.g00350.1.sm.mkhc, Zpz_sc00584.1.g00230.1.sm.mkhc, Zpz_sc00017.1.g00460.1.sm.mk, Zpz_sc00634.1.g00180.1.am.mk, Zpz_sc00499.1.g00090.1.sm.mkhc, Zpz_sc04277.1.g00010.1.am.mkhc, Zpz_sc01056.1.g00010.1.am.mk, Zpz_sc03134.1.g00020.1.am.mk, Zpz_sc00951.1.g00120.1.am.mkhc, Zpz_sc00592.1.g00180.1.sm.mk, Zpz_sc04077.1.g00020.1.sm.mkhc, Zpz_sc00213.1.g00240.1.sm.mk, Zpz_sc01770.1.g00140.1.sm.mk, Zpz_sc00595.1.g00030.1.sm.mkhc, Zpz_sc00717.1.g00050.1.am.mk, Zpz_sc00138.1.g00010.1.am.mk, Zpz_sc02434.1.g00010.1.am.mk, Zpz_sc00121.1.g00590.1.sm.mkhc, Zpz_sc02590.1.g00030.1.sm.mkhc,
Zpz_sc02434.1.g00020.1.sm.mk, Zpz_sc03641.1.g00020.1.am.mk, Zpz_sc00034.1.g00770.1.sm.mk, Zpz_sc00923.1.g00100.1.am.mkhc, Zpz_sc02352.1.g00050.1.am.mk, Zpz_sc00120.1.g00200.1.sm.mkhc, Zpz_sc00586.1.g00320.1.sm.mkhc, Zpz_sc03364.1.g00010.1.sm.mkhc, Zpz_sc00180.1.g00430.1.am.mkhc, Zpz_sc00309.1.g00220.1.sm.mkhc, Zpz_sc02932.1.g00030.1.sm.mk, Zpz_sc03528.1.g00020.1.sm.mk, Zpz_sc01730.1.g00080.1.am.mk, Zpz_sc01417.1.g00220.1.sm.mk, Zpz_sc05031.1.g00010.1.sm.mk, Zpz_sc00478.1.g00050.1.am.mkhc, Zpz_sc01828.1.g00060.1.sm.mkhc, Zpz_sc00106.1.g00270.1.am.mkhc, Zpz_sc00245.1.g00050.1.sm.mk, Zpz_sc00115.1.g00250.1.sm.mkhc, Zpz_sc00013.1.g00620.1.am.mk, Zpz_sc01328.1.g00020.1.sm.mk, Zpz_sc02531.1.g00080.1.am.mk, Zpz_sc01267.1.g00040.1.sm.mk, Zpz_sc00121.1.g00630.1.am.mkhc,
Zpz_sc03245.1.g00030.1.sm.mk, Zpz_sc00035.1.g00250.1.sm.mkhc, Zpz_sc03109.1.g00010.1.sm.mk, Zpz_sc01441.1.g00050.1.sm.mkhc, Zpz_sc01200.1.g00060.1.sm.mk, Zpz_sc00418.1.g00280.1.am.mkhc, Zpz_sc00060.1.g00610.1.am.mk, Zpz_sc05847.1.g00010.1.sm.mkhc, Zpz_sc01652.1.g00160.1.am.mk, Zpz_sc00088.1.g00480.1.sm.mk, Zpz_sc00957.1.g00150.1.sm.mkhc, Zpz_sc00365.1.g00220.1.am.mkhc, Zpz_sc01086.1.g00060.1.sm.mk, Zpz_sc02299.1.g00020.1.am.mk, Zpz_sc00168.1.g00230.1.am.mk, Zpz_sc00115.1.g00070.1.sm.mk, Zpz_sc04243.1.g00020.1.am.mk, Zpz_sc00350.1.g00250.1.sm.mk, Zpz_sc05203.1.g00040.1.am.mk, Zpz_sc04071.1.g00030.1.sm.mkhc, Zpz_sc00095.1.g00290.1.sm.mk, Zpz_sc01511.1.g00070.1.sm.mk, Zpz_sc01671.1.g00170.1.sm.mk, Zpz_sc06551.1.g00010.1.am.mk, Zpz_sc01870.1.g00080.1.sm.mkhc
